L-proline biosynthesis I

Organism: Zea mays CML228
Source: MaizeGDB_E2P2_CML228 E2P2 pathway table (computationally predicted pathway/genome database)

Identifier: PROSYN-PWY
Pathway class: L-proline Biosynthesis
Linked pathways: L-glutamate -> L-glutamate Biosynthesis
Evidence in the reference record: experimental

Reactions in order:
1. L-glutamate + ATP => γ-L-glutamyl 5-phosphate + ADP (EC 2.7.2.11; GLUTKIN-RXN)
   enzyme: glutamate 5-kinase, encoded by Zm00022ab294320, Zm00022ab353490, Zm00022ab373270
2. γ-L-glutamyl 5-phosphate + NADPH + H+ => L-glutamate 5-semialdehyde + phosphate + NADP+ (EC 1.2.1.41; GLUTSEMIALDEHYDROG-RXN)
   enzyme: glutamate-5-semialdehyde dehydrogenase, encoded by Zm00022ab294320, Zm00022ab353490, Zm00022ab373270
3. L-glutamate 5-semialdehyde <=> H+ + H2O + (S)-1-pyrroline-5-carboxylate (SPONTPRO-RXN; spontaneous)
4. (S)-1-pyrroline-5-carboxylate + NAD(P)H + 2 H+ => L-proline + NAD(P)+ (EC 1.5.1.2; PYRROLINECARBREDUCT-RXN)
   enzyme: pyrroline-5-carboxylate reductase, encoded by Zm00022ab142620, Zm00022ab265360

Genes (5): Zm00022ab294320, Zm00022ab353490, Zm00022ab373270, Zm00022ab142620, Zm00022ab265360
